LOC107421590 targets
Ziziphus jujuba, PlantRegMap

Product: transcription repressor MYB6
Method: promoter scan with the factor's binding motif, no further support

Genes with the motif in their promoter (337):
LOC107420582, LOC107419088, LOC107424473, LOC107418137, TRNAT-UGU, LOC107417427, LOC107414073, LOC107422271, LOC107403305, LOC107428877, LOC107417892, LOC107423356, LOC107412401, LOC107424108, LOC107415052, LOC107433256, LOC107425741, LOC107431356, LOC107425470, LOC107416294, LOC107413484, LOC107423565, LOC107434120, LOC107421849, LOC107424252,
LOC107414053, LOC107405662, LOC107430153, LOC107407178, LOC107419666, LOC107419004, LOC107427367, LOC107422050, LOC107425452, LOC107421486, LOC107416510, LOC107403425, LOC107413643, LOC107433651, LOC107403921, LOC107406290, LOC107416049, LOC107412325, LOC107410275, LOC107412782, LOC107409282, LOC107417835, LOC107435107, LOC107420272, LOC107404705,
LOC107419601, LOC107418854, LOC107434218, LOC107407430, LOC107414606, LOC107410937, LOC107413357, LOC107428547, LOC107414485, LOC107416879, LOC107422704, LOC107435930, LOC107431793, LOC107433094, LOC107421845, LOC107431392, LOC107417578, LOC107431586, LOC107426667, LOC107426668, LOC107411555, LOC107433205, LOC107419595, LOC107426341, LOC107427364,
LOC107404946, LOC107419945, LOC107403400, LOC107404199, LOC107421636, LOC107421213, LOC107435647, LOC107434533, LOC107407376, LOC107411215, LOC107430653, LOC107427934, LOC107435068, LOC107419851, LOC107407503, LOC107422837, LOC107409105, LOC107410448, LOC107408121, LOC107426459, LOC107419062, LOC107422752, LOC107415009, LOC107417237, LOC107418939,
LOC107411038, LOC107428326, LOC107425265, LOC107407909, LOC107427249, TRNAI-AAU, LOC107418557, LOC107432142, LOC107411583, TRNAG-GCC, LOC107411147, LOC107410872, LOC107434609, LOC107405812, LOC107415480, LOC107435217, LOC107435962, LOC107433550, LOC107414696, LOC107412499, LOC107434811, LOC107408698, LOC107420181, LOC107413338, LOC107406961,
LOC107432507, LOC107408159, LOC107421956, LOC107407817, LOC107432185, LOC107435245, LOC107406432, LOC107432882, LOC107411889, LOC107412320, LOC107419096, LOC107435379, LOC107423989, LOC107416972, LOC107406049, LOC107433980, LOC107423682, LOC107431469, LOC107428610, LOC107406321, LOC107419793, LOC107420435, LOC107418375, LOC107414438, LOC107416122,
LOC107416924, LOC107429712, LOC107422250, LOC107424374, LOC107405553, LOC107423242, LOC107426334, LOC107435844, LOC107406026, LOC107405371, LOC107420597, LOC107409746, LOC107425485, LOC107419783, LOC107423679, LOC107423660, LOC107405871, LOC107431692, LOC107426935, LOC107430219, LOC107410898, LOC107423506, LOC107430399, LOC107413146, LOC107434219,
LOC107408315, LOC107429219, LOC107416426, LOC107429169, LOC107428432, LOC107433193, LOC107434884, LOC107424803, LOC107418548, LOC107414337, LOC107411523, LOC107406889, LOC107422021, LOC107413369, LOC107435745, LOC107418448, LOC107432378, LOC107419850, LOC107422753, LOC107417686, LOC107406287, LOC107431816, LOC107408637, LOC107431399, LOC107413481,
LOC107426592, LOC107427219, LOC107409799, LOC107428716, LOC107416573, LOC107415382, LOC107408820, LOC107428755, LOC107424335, LOC107428003, LOC107426112, LOC107423978, LOC107430906, LOC107403555, LOC107418364, LOC107421381, LOC107433313, LOC107414888, LOC107425312, LOC107407006, LOC107428582, LOC107418394, LOC107427116, LOC107432306, LOC107426228,
LOC107426658, LOC107405763, LOC107430311, LOC107434124, LOC107411351, LOC107434443, LOC107434462, LOC107406857, LOC107422199, LOC107430263, LOC107420249, LOC107432061, LOC107433346, LOC107431042, LOC107421152, LOC107425149, LOC107421900, LOC107432782, LOC107404556, LOC107426866, LOC107413264, LOC107416248, LOC107425737, LOC107426959, LOC107418372,
LOC107430731, LOC107404559, LOC107412601, LOC107425439, LOC107414675, LOC107429240, LOC107427812, LOC107413212, LOC107416973, LOC107433805, LOC107418146, LOC107419741, LOC107407936, LOC107410669, LOC107428161, LOC107431943, LOC107432527, LOC107413561, LOC107417705, LOC107410230, LOC107418694, LOC107418376, LOC107425466, LOC107411512, LOC107419596,
LOC107434894, LOC107432466, LOC107418287, LOC107411726, LOC107406490, LOC107423496, LOC107422200, LOC107415604, TRNAQ-CUG, LOC107416048, LOC107431986, LOC107406922, LOC107425444, LOC107420838, LOC107416607, LOC107433311, LOC107405716, LOC107430226, LOC107418135, LOC107416005, LOC107405849, LOC107416708, LOC107425645, LOC107419795, LOC107406607,
LOC107404631, LOC107434314, LOC107406424, LOC107412262, LOC107417688, TRNAK-UUU, LOC107420293, LOC107425270, LOC107409114, LOC107421944, LOC107425155, LOC107432986, LOC107424147, LOC107416825, LOC107415023, LOC107421637, LOC107407221, LOC107412929, LOC107420311, LOC107433202, LOC107415855, LOC107419768, LOC107431269, LOC107408686, LOC107413997,
LOC107433148, LOC107427041, LOC107418346, LOC107421811, LOC107413888, LOC107419970, LOC107418664, LOC107405141, LOC107434950, LOC107407623, LOC107421661, LOC107410562
